Lysine biosynthesis - Thermoplasma acidophilum
KEGG pathway tac00300
Organism: Thermoplasma acidophilum (Prokaryotes > Archaea > Thermoplasmatota > Thermoplasma)
Projected from a reference pathway through KEGG orthologs, so not all of it need apply to this organism.
Class: Metabolism > Amino acid metabolism

Reactions
2-Oxoadipate <=> L-2-Aminoadipate. L-2-Aminoadipate + 2-Oxoglutarate <=> 2-Oxoadipate + L-Glutamate (R01939, EC 2.6.1.39). Catalysed by 2-aminoadipate transaminase: Ta1193.
L-Aspartate => 4-Phospho-L-aspartate. ATP + L-Aspartate <=> ADP + 4-Phospho-L-aspartate (R00480, EC 2.7.2.4). Catalysed by aspartate kinase: Ta0364.
4-Phospho-L-aspartate => L-Aspartate 4-semialdehyde. L-Aspartate 4-semialdehyde + Orthophosphate + NADP+ <=> 4-Phospho-L-aspartate + NADPH + H+ (R02291, EC 1.2.1.11). Catalysed by aspartate-semialdehyde dehydrogenase: Ta0363.
meso-2,6-Diaminoheptanedioate => L-Lysine. meso-2,6-Diaminoheptanedioate <=> L-Lysine + CO2 (R00451, EC 4.1.1.20). Catalysed by diaminopimelate decarboxylase: Ta0788.
N-Succinyl-LL-2,6-diaminoheptanedioate => LL-2,6-Diaminoheptanedioate. N-Succinyl-LL-2,6-diaminoheptanedioate + H2O <=> Succinate + LL-2,6-Diaminoheptanedioate (R02734, EC 3.5.1.18). Catalysed by succinyl-diaminopimelate desuccinylase: Ta0934.
L-Homoserine <=> L-Aspartate 4-semialdehyde. L-Homoserine + NAD+ <=> L-Aspartate 4-semialdehyde + NADH + H+ (R01773, EC 1.1.1.3). Catalysed by homoserine dehydrogenase: Ta1179.
L-Homoserine <=> L-Aspartate 4-semialdehyde. L-Homoserine + NADP+ <=> L-Aspartate 4-semialdehyde + NADPH + H+ (R01775, EC 1.1.1.3). Catalysed by homoserine dehydrogenase: Ta1179.
